Pathway: Glycosphingolipid biosynthesis - ganglio series - Guillardia theta
KEGG pathway gtt00604
Organism: Guillardia theta (Eukaryotes > Protists > other Eukaryota > Cryptomonads)
Projected from a reference pathway through KEGG orthologs, so not all of it need apply to this organism.
Class: Metabolism > Glycan biosynthesis and metabolism

Reactions:
  GM1 => GM2. GM1 + H2O <=> GM2 + D-Galactose (R06010, EC 3.2.1.23). Catalysed by beta-galactosidase: GUITHDRAFT_103111.
  GM2 => GM3. GM2 + H2O <=> GM3 + N-Acetyl-D-galactosamine (R06004, EC 3.2.1.52). Catalysed by hexosaminidase: GUITHDRAFT_107245, GUITHDRAFT_77050, GUITHDRAFT_78031.

Other genes on the map:
  GUITHDRAFT_110438: hypothetical protein [K03372; EC 2.3.1.-]
